Organism: Ceratophyllum demersum
Source: MapMan bin assignment (PLAZA 5.0)

Acetylation (23):
CDE10G0048 CDE06G2036 CDE06G0383 CDE05G0598 CDE04G3118 CDE07G1586 CDE04G0761 CDE02G1355 CDE12G0541 CDE02G4092 CDE07G0020 CDE03G0037 CDE02G1586 CDE04G1357 CDE06G2124 CDE04G1693 CDE10G1142 CDE02G1825 CDE11G0992 CDE04G0039 CDE02G4288 CDE10G0711 CDE04G2476

Deacetylation (29):
CDE02G4064, CDE08G1654, CDE01G0660, CDE06G1863, CDE04G2772, CDE02G0258, CDE02G1002, CDE06G1214, CDE08G0795, CDE10G0035, CDE10G0306, CDE04G1221, CDE05G0889, CDE02G1419, CDE02G1262, CDE06G2425, CDE02G1247, CDE02G4550, CDE02G3206, CDE06G2826, CDE06G0497, CDE02G3840, CDE09G0617, CDE08G1660, CDE07G1823,
CDE02G0536, CDE08G0027, CDE04G2196, CDE04G1724

Lysine methylation (94):
CDE06G1612, CDE06G0667, CDE10G1275, CDE04G0488, CDE02G1342, CDE06G0375, CDE07G1685, CDE06G0438, CDE05G1865, CDE11G0443, CDE08G1661, CDE02G4476, CDE05G1744, CDE08G1614, CDE04G1416, CDE07G1171, CDE09G0277, CDE09G0016, CDE02G2983, CDE11G0594, CDE08G1675, CDE02G1762, CDE10G0103, CDE04G2617, CDE11G0246,
CDE03G0287, CDE11G0387, CDE12G0409, CDE06G2572, CDE05G3340, CDE07G1860, CDE05G1476, CDE11G0913, CDE05G2653, CDE08G1685, CDE05G0587, CDE06G1958, CDE02G2773, CDE05G0450, CDE10G1010, CDE07G0411, CDE06G1556, CDE07G0021, CDE02G0709, CDE05G0762, CDE04G2890, CDE04G0520, CDE05G0906, CDE08G0754, CDE01G0775,
CDE05G3394, CDE05G1883, CDE05G2357, CDE05G1598, CDE02G4793, CDE06G1193, CDE02G1847, CDE03G0396, CDE04G3590, CDE12G0363, CDE10G1297, CDE04G1921, CDE04G2798, CDE04G0128, CDE03G0403, CDE05G1308, CDE10G1212, CDE02G1140, CDE04G1760, CDE02G3594, CDE04G2187, CDE11G0211, CDE04G2356, CDE01G0392, CDE05G1393,
CDE02G4715, CDE05G2315, CDE07G1229, CDE08G0750, CDE05G2554, CDE05G1083, CDE05G3148, CDE07G1740, CDE10G0155, CDE06G1770, CDE02G2501, CDE11G1115, CDE09G1119, CDE03G0389, CDE07G0504, CDE02G0098, CDE04G3247, CDE11G0829, CDE08G1215

Arginine methylation (6):
CDE05G2766, CDE05G0942, CDE08G1566, CDE02G3502, CDE02G1475, CDE05G2840

Phosphorylation (12):
CDE02G1381, CDE02G4374, CDE04G2238, CDE05G0274, CDE05G0924, CDE05G1396, CDE05G1899, CDE05G3399, CDE08G0155, CDE08G1130, CDE10G0934, CDE10G1012

PRC1 bifunctional ubiquitination and methylation reader complex (32):
CDE01G0299, CDE01G0371, CDE02G0457, CDE02G3371, CDE02G3444, CDE03G0333, CDE03G0345, CDE04G1763, CDE04G3127, CDE04G3290, CDE05G1167, CDE05G1271, CDE05G1483, CDE05G1746, CDE05G2697, CDE06G0706, CDE06G1127, CDE06G1266, CDE06G1450, CDE06G2225, CDE06G2719, CDE07G0350, CDE07G0690, CDE07G1254, CDE07G1856,
CDE07G2021, CDE08G1424, CDE08G1633, CDE10G1321, CDE11G0837, CDE11G1053, CDE12G0748

MapMan bin: Chromatin organisation > post-translational histone modification
Identifier: 12.3
Parent bin: Chromatin organisation
Child terms with annotated genes: Chromatin organisation > post-translational histone modification > histone acetylation (23); Chromatin organisation > post-translational histone modification > histone deacetylation (29); Chromatin organisation > post-translational histone modification > histone lysine methylation (94); Chromatin organisation > post-translational histone modification > histone arginine methylation (6); Chromatin organisation > post-translational histone modification > histone phosphorylation (12); Chromatin organisation > post-translational histone modification > PRC1 bifunctional histone ubiquitination and methylation reader complex (32)
